Organism: Cardamine hirsuta
Source: MapMan bin assignment (PLAZA 5.0)

Genes assigned to this bin (1):
- CARHR048130

MapMan bin: Carbohydrate metabolism > oxidative pentose phosphate pathway > non-oxidative phase > ribulose-phosphate 3-epimerase
Identifier: 3.9.2.2
Parent bin: Carbohydrate metabolism > oxidative pentose phosphate pathway > non-oxidative phase
